MapMan bin: Phytohormone action > signalling peptides > NCRP (non-cysteine-rich-peptide) category > IDL-peptide activity > IDA/IDL-peptide receptor (HAESA)
Species: Actinidia chinensis
Database: MapMan bin assignment (PLAZA 5.0)
Identifier: 11.10.1.5.2
Parent bin: Phytohormone action > signalling peptides > NCRP (non-cysteine-rich-peptide) category > IDL-peptide activity

Genes assigned to this bin (5):
- Actinidia05656
- Actinidia07604
- Actinidia11114
- Actinidia16573
- Actinidia36399
